Chondroitin sulfate biosynthesis in Nyctibius grandis

Class: Glycan metabolism. Proteins placed by automatic annotation (unreviewed entries).

Member: protein xylosyltransferase (EC 2.4.2.26). Genes: Xylt2 (NYCGRA_R00119, A0A7L2G0E0), Xylt1 (NYCGRA_R11744, A0A7L2G8W6)
  L-seryl-[protein] + UDP-alpha-D-xylose = 3-O-(beta-D-xylosyl)-L-seryl-[protein] + UDP + H(+) [RHEA:50192]
